Organism: Homo sapiens
Evidence: text mining, prediction, high-throughput screens or automatic expansion of pathway diagrams; not curated as such by hand

Text-mined or predicted regulation:
- [this gene product] ([this gene product]) regulates transcription of [this gene product] [ENCODE-proximal, PAZAR, DoRothEA confidence D; PMID 21572391]
- FOXJ1 (Forkhead box protein J1) induces transcription of [this gene product] [GEREDB; PMID 9096351]
- GLI1 (Transcription activator GLI1) represses transcription of [this gene product] [TFactS, DoRothEA confidence D; PMID 18924150]
- ONECUT1 (Hepatocyte nuclear factor 6) induces transcription of [this gene product] [GEREDB; PMID 15562441]
- Transcription factors without a cited paper, each regulates transcription of [this gene product]: ARID2, CUX1, CXXC4, E2F6, ESR2, HBP1, MBD1, MBD3, NR1H2, PCGF2, RFX5, ZHX2 [ReMap, DoRothEA confidence D]; CEBPA, EGR1, EPAS1, FOXP1, RARA, STAT1, TP53 [PAZAR, DoRothEA confidence D]; CTCF [ENCODE-proximal, PAZAR, DoRothEA confidence D]; ESR1 [PAZAR, ReMap, DoRothEA confidence B]; FOXA2, HNF4G, MYC, RAD21, RXRA, SUZ12 [ENCODE-proximal]; HNF4A [ARACNe-GTEx, ENCODE-proximal, PAZAR, DoRothEA confidence D]; PRDM14 [HOCOMOCO, PAZAR, DoRothEA confidence C]; TCF4 [ENCODE-proximal, ReMap, DoRothEA confidence D]

Target: FOXA1
Identifier: P55317
Protein name: Hepatocyte nuclear factor 3-alpha